Pyridoxine 5'-phosphate biosynthesis in Hephaestia caeni

Class: Cofactor biosynthesis. Proteins placed by automatic annotation (unreviewed entries).

Sub-pathway: pyridoxine 5'-phosphate from D-erythrose 4-phosphate
Step 4 of 5: 4-hydroxythreonine-4-phosphate dehydrogenase (EC 1.1.1.262). Genes: pdxA (DFR49_0391, A0A397PBT5)
  4-(phosphooxy)-L-threonine + NAD(+) = 3-amino-2-oxopropyl phosphate + CO2 + NADH [RHEA:32275]
Step 5 of 5: pyridoxine 5'-phosphate synthase (EC 2.6.99.2). Genes: pdxJ (DFR49_2089, A0A397P4Q6)
  3-amino-2-oxopropyl phosphate + 1-deoxy-D-xylulose 5-phosphate = pyridoxine 5'-phosphate + phosphate + 2 H2O + H(+) [RHEA:15265]
